Organism: Tripterygium wilfordii
Source: MapMan bin assignment (PLAZA 5.0)

Genes assigned to this bin (2):
- TWI38G1923
- TWI63G0166

MapMan bin: RNA processing > RNA 5'-end capping > mRNA cap methyltransferase
Identifier: 16.1.2
Parent bin: RNA processing > RNA 5'-end capping
